A KEGG organism pathway
Organism: Pseudescherichia vulneris (Prokaryotes > Bacteria > Enterobacteria > Pseudescherichia)
Derived from the reference map by orthology, which does not show that the pathway is active here.
Only part of this genome's gene assignments is listed here.

Reactions
  2,5-Dichloro-carboxymethylenebut-2-en-4-olide => 2,5-Dichloro-4-oxohex-2-enedioate. 2,5-Dichloro-carboxymethylenebut-2-en-4-olide + H2O <=> 2,5-Dichloro-4-oxohex-2-enedioate (R06835, EC 3.1.1.45). Catalysed by carboxymethylenebutenolidase: LMA04_08845, LMA04_13390.
  cis-2-Chloro-4-carboxymethylenebut-2-en-1,4-olide => 2-Chloromaleylacetate. cis-2-Chloro-4-carboxymethylenebut-2-en-1,4-olide + H2O <=> 2-Chloromaleylacetate (R05511, EC 3.1.1.45). Catalysed by carboxymethylenebutenolidase: LMA04_08845, LMA04_13390.
  trans-4-Carboxymethylenebut-2-en-4-olide => 2-Maleylacetate. trans-4-Carboxymethylenebut-2-en-4-olide + H2O <=> 2-Maleylacetate (R06838, EC 3.1.1.45). Catalysed by carboxymethylenebutenolidase: LMA04_08845, LMA04_13390.
  cis-4-Carboxymethylenebut-2-en-4-olide => 2-Maleylacetate. cis-4-Carboxymethylenebut-2-en-4-olide + H2O <=> 2-Maleylacetate (R03893, EC 3.1.1.45). Catalysed by carboxymethylenebutenolidase: LMA04_08845, LMA04_13390.
  Protoanemonin => cis-Acetylacrylate. Protoanemonin + H2O <=> cis-Acetylacrylate (R05510, EC 3.1.1.45). Catalysed by carboxymethylenebutenolidase: LMA04_08845, LMA04_13390.
  2,3,5-Trichlorodienelactone => 2,3,5-Trichloromaleylacetate. 2,3,5-Trichlorodienelactone + H2O <=> 2,3,5-Trichloromaleylacetate (R09136, EC 3.1.1.45). Catalysed by carboxymethylenebutenolidase: LMA04_08845, LMA04_13390.

The pathway described above: Chlorocyclohexane and chlorobenzene degradation - Pseudescherichia vulneris
KEGG pathway pvj00361
Class: Metabolism > Xenobiotics biodegradation and metabolism
